Organism: Ostreococcus lucimarinus

Inferred computationally, by protein orthology, from the curated rice pathway; names of forms and residue numbers follow that pathway's proteins.

Steps in order:

Reaction 1: Glutamate--cysteine ligase
Reaction: L-Cys + L-Glu + ATP → gGluCys + Pi + ADP
Location: cytosol
Catalyst: GSC2, glutamate-cysteine ligase activity (EC 6.3.2.2)
Where:
  L-Cys = L-cysteine zwitterion
  L-Glu = L-glutamate(1-)
  gGluCys = L-gamma-glutamyl-L-cysteinate(1-)
Follows, from another pathway: 5-oxoprolinase (ATP-hydrolysing)
Followed by: step 2

Reaction 2: glutathione synthetase
Reaction: gGluCys + ATP + Gly → GSH + Pi + ADP
Location: cytosol
Catalyst: GSH1, glutathione synthase activity (EC 6.3.2.3)
Where:
  Gly = glycine zwitterion
  GSH = glutathionate(1-)

Participating genes (2): GSC2, GSH1

Pathway: Glutathione biosynthesis
Plant Reactome R-OLU-1119483

Part of: Cofactor biosyntheses